Phosphatidylglycerol biosynthesis in Oleiagrimonas citrea

Class: Phospholipid metabolism. Proteins placed by automatic annotation (unreviewed entries).

Sub-pathway: phosphatidylglycerol from CDP-diacylglycerol
Step 2 of 2: phosphatidylglycerophosphatase (EC 3.1.3.27). Genes: HF690_04340 (A0A846ZK59)
  a 1,2-diacyl-sn-glycero-3-phospho-(1'-sn-glycero-3'-phosphate) + H2O = a 1,2-diacyl-sn-glycero-3-phospho-(1'-sn-glycerol) + phosphate [RHEA:33751]
